MapMan bin: Chromatin organisation > DNA methylation > RNA-independent DNA methylation > chromatin remodeling factor (DDM1)
Species: Acer truncatum
Database: MapMan bin assignment (PLAZA 5.0)
Identifier: 12.5.2.1
Parent bin: Chromatin organisation > DNA methylation > RNA-independent DNA methylation

Genes assigned to this bin (1):
- Atru.chr3.558
